# Valine, leucine and isoleucine degradation - Balaenoptera acutorostrata scammoni (minke whale)
KEGG pathway bacu00280
Organism: Balaenoptera acutorostrata scammoni (minke whale) (Eukaryotes > Animals > Mammals > Artiodactyla)
Genes are placed on KEGG's reference pathway by orthology. The organism may not use every step.
Class: Metabolism > Amino acid metabolism

Leucine degradation, leucine => acetoacetate + acetyl-CoA (module M00036, complete in this genome):
Step 1: L-Leucine <=> 4-Methyl-2-oxopentanoate. L-Leucine + 2-Oxoglutarate <=> 4-Methyl-2-oxopentanoate + L-Glutamate (R01090, EC 2.6.1.42). Catalysed by branched-chain amino acid aminotransferase: BCAT1 (103013528), BCAT2 (103016641).
Step 2: 4-Methyl-2-oxopentanoate + Enzyme N6-(lipoyl)lysine => [Dihydrolipoyllysine-residue (2-methylpropanoyl)transferase] S-(3-methylbutanoyl)dihydrolipoyllysine. 4-Methyl-2-oxopentanoate + Thiamin diphosphate <=> 3-Methyl-1-hydroxybutyl-ThPP + CO2 (R07601, EC 1.2.4.4). Catalysed by 2-oxoisovalerate dehydrogenase E1 component subunit alpha: BCKDHA (103004548); 2-oxoisovalerate dehydrogenase E1 component subunit beta: BCKDHB (103010716). Then: 3-Methyl-1-hydroxybutyl-ThPP + Enzyme N6-(lipoyl)lysine <=> [Dihydrolipoyllysine-residue (2-methylpropanoyl)transferase] S-(3-methylbutanoyl)dihydrolipoyllysine + Thiamin diphosphate (R07602, EC 1.2.4.4). Catalysed by 2-oxoisovalerate dehydrogenase E1 component subunit alpha: BCKDHA; 2-oxoisovalerate dehydrogenase E1 component subunit beta: BCKDHB.
Step 3: [Dihydrolipoyllysine-residue (2-methylpropanoyl)transferase] S-(3-methylbutanoyl)dihydrolipoyllysine => 3-Methylbutanoyl-CoA + Enzyme N6-(dihydrolipoyl)lysine. 3-Methylbutanoyl-CoA + Enzyme N6-(dihydrolipoyl)lysine <=> CoA + [Dihydrolipoyllysine-residue (2-methylpropanoyl)transferase] S-(3-methylbutanoyl)dihydrolipoyllysine (R04097, EC 2.3.1.168). Catalysed by 2-oxoisovalerate dehydrogenase E2 component (dihydrolipoyl transacylase): DBT (103003529).
Step 4: Enzyme N6-(dihydrolipoyl)lysine => Enzyme N6-(lipoyl)lysine. Enzyme N6-(dihydrolipoyl)lysine + NAD+ <=> Enzyme N6-(lipoyl)lysine + NADH + H+ (R07618, EC 1.8.1.4). Catalysed by dihydrolipoyl dehydrogenase: DLD (103021007).
Step 5: From the product of step 3: 3-Methylbutanoyl-CoA => 3-Methylcrotonyl-CoA. 3-Methylbutanoyl-CoA + FAD <=> 3-Methylcrotonyl-CoA + FADH2 (R04095, EC 1.3.8.4, 1.3.8.7). Catalysed by acyl-CoA dehydrogenase: ACADM (103019579); isovaleryl-CoA dehydrogenase: IVD (103016152).
Step 6: 3-Methylcrotonyl-CoA => 3-Methylglutaconyl-CoA. ATP + 3-Methylcrotonyl-CoA + HCO3- <=> ADP + Orthophosphate + 3-Methylglutaconyl-CoA (R04138, EC 6.4.1.4). Catalysed by 3-methylcrotonyl-CoA carboxylase alpha subunit: MCCC1 (103018095); 3-methylcrotonyl-CoA carboxylase beta subunit: MCCC2 (102997491).
Step 7: 3-Methylglutaconyl-CoA <=> (S)-3-Hydroxy-3-methylglutaryl-CoA. (S)-3-Hydroxy-3-methylglutaryl-CoA <=> 3-Methylglutaconyl-CoA + H2O (R02085, EC 4.2.1.18). Catalysed by methylglutaconyl-CoA hydratase: AUH (103014252).
Step 8: (S)-3-Hydroxy-3-methylglutaryl-CoA => Acetoacetate. (S)-3-Hydroxy-3-methylglutaryl-CoA <=> Acetyl-CoA + Acetoacetate (R01360, EC 4.1.3.4). Catalysed by hydroxymethylglutaryl-CoA lyase: HMGCLL1 (103017112), HMGCL (103017992).

Propanoyl-CoA metabolism, propanoyl-CoA => succinyl-CoA (module M00741, complete in this genome):
Step 1: Propanoyl-CoA => (S)-Methylmalonyl-CoA. ATP + Propanoyl-CoA + HCO3- <=> ADP + Orthophosphate + (S)-Methylmalonyl-CoA (R01859, EC 6.4.1.3). Catalysed by propionyl-CoA carboxylase alpha subunit: PCCA (103020960); propionyl-CoA carboxylase beta subunit: PCCB (102998024).
Step 2: (S)-Methylmalonyl-CoA <=> (R)-Methylmalonyl-CoA. (R)-Methylmalonyl-CoA <=> (S)-Methylmalonyl-CoA (R02765, EC 5.1.99.1). Catalysed by methylmalonyl-CoA/ethylmalonyl-CoA epimerase: MCEE (103016270).
Step 3: (R)-Methylmalonyl-CoA <=> Succinyl-CoA (R00833, EC 5.4.99.2). Catalysed by methylmalonyl-CoA mutase: MMUT (102998042).

Further reactions:
* 3-Methyl-2-oxobutanoic acid + Thiamin diphosphate => 2-Methyl-1-hydroxypropyl-ThPP. 3-Methyl-2-oxobutanoic acid + Thiamin diphosphate <=> 2-Methyl-1-hydroxypropyl-ThPP + CO2 (R07599, EC 1.2.4.4). Catalysed by 2-oxoisovalerate dehydrogenase E1 component subunit alpha: BCKDHA; 2-oxoisovalerate dehydrogenase E1 component subunit beta: BCKDHB.
* 2-Methyl-1-hydroxypropyl-ThPP + Enzyme N6-(lipoyl)lysine <=> [Dihydrolipoyllysine-residue (2-methylpropanoyl)transferase] S-(2-methylpropanoyl)dihydrolipoyllysine + Thiamin diphosphate (R07600, EC 1.2.4.4). Catalysed by 2-oxoisovalerate dehydrogenase E1 component subunit alpha: BCKDHA; 2-oxoisovalerate dehydrogenase E1 component subunit beta: BCKDHB.
* (S)-3-Methyl-2-oxopentanoic acid + Thiamin diphosphate => 2-Methyl-1-hydroxybutyl-ThPP. (S)-3-Methyl-2-oxopentanoic acid + Thiamin diphosphate <=> 2-Methyl-1-hydroxybutyl-ThPP + CO2 (R07603, EC 1.2.4.4). Catalysed by 2-oxoisovalerate dehydrogenase E1 component subunit alpha: BCKDHA; 2-oxoisovalerate dehydrogenase E1 component subunit beta: BCKDHB.
* Enzyme N6-(lipoyl)lysine + 2-Methyl-1-hydroxybutyl-ThPP => [Dihydrolipoyllysine-residue (2-methylpropanoyl)transferase] S-(2-methylbutanoyl)dihydrolipoyllysine + Thiamin diphosphate. 2-Methyl-1-hydroxybutyl-ThPP + Enzyme N6-(lipoyl)lysine <=> [Dihydrolipoyllysine-residue (2-methylpropanoyl)transferase] S-(2-methylbutanoyl)dihydrolipoyllysine + Thiamin diphosphate (R07604, EC 1.2.4.4). Catalysed by 2-oxoisovalerate dehydrogenase E1 component subunit alpha: BCKDHA; 2-oxoisovalerate dehydrogenase E1 component subunit beta: BCKDHB.
* [Dihydrolipoyllysine-residue (2-methylpropanoyl)transferase] S-(2-methylbutanoyl)dihydrolipoyllysine => (S)-2-Methylbutanoyl-CoA + Enzyme N6-(dihydrolipoyl)lysine. (S)-2-Methylbutanoyl-CoA + Enzyme N6-(dihydrolipoyl)lysine <=> CoA + [Dihydrolipoyllysine-residue (2-methylpropanoyl)transferase] S-(2-methylbutanoyl)dihydrolipoyllysine (R03174, EC 2.3.1.168). Catalysed by 2-oxoisovalerate dehydrogenase E2 component (dihydrolipoyl transacylase): DBT.
* (S)-2-Methylbutanoyl-CoA => 2-Methylbut-2-enoyl-CoA. (S)-2-Methylbutanoyl-CoA + Acceptor <=> 2-Methylbut-2-enoyl-CoA + Reduced acceptor (R03172, EC 1.3.8.1, 1.3.8.5, 1.3.8.7). Catalysed by butyryl-CoA dehydrogenase: ACADS (103010876); acyl-CoA dehydrogenase: ACADM; short-chain 2-methylacyl-CoA dehydrogenase: ACADSB (102999342).
* 2-Methylbut-2-enoyl-CoA => (2S,3S)-3-Hydroxy-2-methylbutanoyl-CoA. (2S,3S)-3-Hydroxy-2-methylbutanoyl-CoA <=> 2-Methylbut-2-enoyl-CoA + H2O (R04204, EC 4.2.1.17). Catalysed by enoyl-CoA hydratase: ECHS1 (103020372); enoyl-CoA hydratase / 3-hydroxyacyl-CoA dehydrogenase / 3,2-trans-enoyl-CoA isomerase: EHHADH (102997304); enoyl-CoA hydratase / long-chain 3-hydroxyacyl-CoA dehydrogenase: HADHA (103001885).
* (2S,3S)-3-Hydroxy-2-methylbutanoyl-CoA <=> 2-Methylacetoacetyl-CoA. (2S,3S)-3-Hydroxy-2-methylbutanoyl-CoA + NAD+ <=> 2-Methylacetoacetyl-CoA + NADH + H+ (R04203, EC 1.1.1.178, 1.1.1.35). Catalysed by 3-hydroxyacyl-CoA dehydrogenase: HADH (103020566); enoyl-CoA hydratase / 3-hydroxyacyl-CoA dehydrogenase / 3,2-trans-enoyl-CoA isomerase: EHHADH; 3-hydroxyacyl-CoA dehydrogenase / 3-hydroxy-2-methylbutyryl-CoA dehydrogenase: HSD17B10 (103010500).
* 2-Methylacetoacetyl-CoA => Propanoyl-CoA + Acetyl-CoA. Propanoyl-CoA + Acetyl-CoA <=> CoA + 2-Methylacetoacetyl-CoA (R00927, EC 2.3.1.16). Catalysed by acetyl-CoA acyltransferase 2: ACAA2 (103010085); acetyl-CoA acyltransferase: HADHB (103002167); acetyl-CoA acyltransferase 1: ACAA1 (103013122).
* Acetyl-CoA <=> Acetoacetyl-CoA. 2 Acetyl-CoA <=> CoA + Acetoacetyl-CoA (R00238, EC 2.3.1.16, 2.3.1.9). Catalysed by acetyl-CoA C-acetyltransferase: ACAT1 (103001263), ACAT2 (103009818); acetyl-CoA acyltransferase 2: ACAA2; acetyl-CoA acyltransferase: HADHB; acetyl-CoA acyltransferase 1: ACAA1.
* Acetyl-CoA + Acetoacetyl-CoA => (S)-3-Hydroxy-3-methylglutaryl-CoA. (S)-3-Hydroxy-3-methylglutaryl-CoA + CoA <=> Acetyl-CoA + H2O + Acetoacetyl-CoA (R01978, EC 2.3.3.10). Catalysed by hydroxymethylglutaryl-CoA synthase: HMGCS2 (103004933), HMGCS1 (103006191).
* [Dihydrolipoyllysine-residue (2-methylpropanoyl)transferase] S-(2-methylpropanoyl)dihydrolipoyllysine => 2-Methylpropanoyl-CoA + Enzyme N6-(dihydrolipoyl)lysine. 2-Methylpropanoyl-CoA + Enzyme N6-(dihydrolipoyl)lysine <=> CoA + [Dihydrolipoyllysine-residue (2-methylpropanoyl)transferase] S-(2-methylpropanoyl)dihydrolipoyllysine (R02662, EC 2.3.1.168). Catalysed by 2-oxoisovalerate dehydrogenase E2 component (dihydrolipoyl transacylase): DBT.
* 2-Methylpropanoyl-CoA => 2-Methylprop-2-enoyl-CoA. 2-Methylpropanoyl-CoA + Acceptor <=> 2-Methylprop-2-enoyl-CoA + Reduced acceptor (R02661, EC 1.3.8.1, 1.3.8.5, 1.3.8.7, 1.3.99.-). Catalysed by butyryl-CoA dehydrogenase: ACADS; acyl-CoA dehydrogenase: ACADM; short-chain 2-methylacyl-CoA dehydrogenase: ACADSB; isobutyryl-CoA dehydrogenase: 103001356, ACAD8 (103018601).
* 2-Methylprop-2-enoyl-CoA => (S)-3-Hydroxyisobutyryl-CoA. 2-Methylprop-2-enoyl-CoA + H2O <=> (S)-3-Hydroxyisobutyryl-CoA (R04224, EC 4.2.1.17). Catalysed by enoyl-CoA hydratase: ECHS1; enoyl-CoA hydratase / 3-hydroxyacyl-CoA dehydrogenase / 3,2-trans-enoyl-CoA isomerase: EHHADH; enoyl-CoA hydratase / long-chain 3-hydroxyacyl-CoA dehydrogenase: HADHA.
* (S)-3-Hydroxyisobutyryl-CoA => (S)-3-Hydroxyisobutyrate. (S)-3-Hydroxyisobutyryl-CoA + H2O <=> CoA + (S)-3-Hydroxyisobutyrate (R05064, EC 3.1.2.4). Catalysed by 3-hydroxyisobutyryl-CoA hydrolase: HIBCH (103016387).
* (S)-3-Hydroxyisobutyrate <=> (S)-Methylmalonate semialdehyde. (S)-3-Hydroxyisobutyrate + NAD+ <=> (S)-Methylmalonate semialdehyde + NADH + H+ (R05066, EC 1.1.1.31). Catalysed by 3-hydroxyisobutyrate dehydrogenase: HIBADH (103010546).
* (S)-Methylmalonate semialdehyde => Methylmalonate. (S)-Methylmalonate semialdehyde + NAD+ + H2O <=> Methylmalonate + NADH + H+ (R03869, EC 1.2.1.3). Catalysed by aldehyde dehydrogenase (NAD+): ALDH3A2 (103001637), ALDH2 (103009571), ALDH16A1 (103009942), ALDH1B1 (103016136); aldehyde dehydrogenase family 9 member A1: ALDH9A1 (103018805); aldehyde dehydrogenase family 7 member A1: 103018812, ALDH7A1 (103019170).
* Methylmalonate => (R)-Methylmalonyl-CoA. Methylmalonate + CoA + ATP <=> (R)-Methylmalonyl-CoA + AMP + Diphosphate (R03383, EC 6.2.1.-). Catalysed by malonyl-CoA/methylmalonyl-CoA synthetase: ACSF3 (103006350).
* (S)-Methylmalonate semialdehyde => Methylmalonate. Methylmalonate + Hydrogen peroxide <=> (S)-Methylmalonate semialdehyde + Oxygen + H2O (R03871, EC 1.2.3.1). Catalysed by aldehyde oxidase: AOX1 (102998479), LOC103003536 (103003536).
* 3-Methylcrotonyl-CoA <=> 3-Hydroxyisovaleryl-CoA. 3-Hydroxyisovaleryl-CoA <=> 3-Methylcrotonyl-CoA + H2O (R04137, EC 4.2.1.17). Catalysed by enoyl-CoA hydratase: ECHS1; enoyl-CoA hydratase / 3-hydroxyacyl-CoA dehydrogenase / 3,2-trans-enoyl-CoA isomerase: EHHADH; enoyl-CoA hydratase / long-chain 3-hydroxyacyl-CoA dehydrogenase: HADHA.
* Acetoacetate <=> Acetoacetyl-CoA. Succinyl-CoA + Acetoacetate <=> Succinate + Acetoacetyl-CoA (R00410, EC 2.8.3.5). Catalysed by 3-oxoacid CoA-transferase: OXCT1 (103000632), LOC103016350 (103016350), OXCT2 (103019509).
* Acetoacetate => Acetoacetyl-CoA. ATP + Acetoacetate + CoA <=> AMP + Diphosphate + Acetoacetyl-CoA (R01357, EC 6.2.1.16). Catalysed by acetoacetyl-CoA synthetase: AACS (103004553).
* L-Valine <=> 3-Methyl-2-oxobutanoic acid. L-Valine + 2-Oxoglutarate <=> 3-Methyl-2-oxobutanoic acid + L-Glutamate (R01214, EC 2.6.1.42). Catalysed by branched-chain amino acid aminotransferase: BCAT1, BCAT2.
* (R)-3-Amino-2-methylpropanoate <=> 2-Methyl-3-oxopropanoate. (R)-3-Amino-2-methylpropanoate + Pyruvate <=> 2-Methyl-3-oxopropanoate + L-Alanine (R02050, EC 2.6.1.40). Catalysed by alanine-glyoxylate transaminase / (R)-3-amino-2-methylpropionate-pyruvate transaminase: AGXT2 (103010921).
* 2-Methyl-3-oxopropanoate => Propanoyl-CoA. 2-Methyl-3-oxopropanoate + CoA + NAD+ <=> Propanoyl-CoA + CO2 + NADH + H+ (R00922, EC 1.2.1.27). Catalysed by malonate-semialdehyde dehydrogenase (acetylating) / methylmalonate-semialdehyde dehydrogenase: ALDH6A1 (103009436).
* L-Isoleucine => (S)-3-Methyl-2-oxopentanoic acid. L-Isoleucine + H2O + Oxygen <=> (S)-3-Methyl-2-oxopentanoic acid + Ammonia + Hydrogen peroxide (R02197, EC 1.4.3.2). Catalysed by L-amino-acid oxidase: IL4I1 (103000198), 103011548.
* L-Isoleucine <=> (S)-3-Methyl-2-oxopentanoic acid. L-Isoleucine + 2-Oxoglutarate <=> (S)-3-Methyl-2-oxopentanoic acid + L-Glutamate (R02199, EC 2.6.1.42). Catalysed by branched-chain amino acid aminotransferase: BCAT1, BCAT2.
* L-3-Aminoisobutanoate <=> (S)-Methylmalonate semialdehyde. L-3-Aminoisobutanoate + 2-Oxoglutarate <=> (S)-Methylmalonate semialdehyde + L-Glutamate (R04188, EC 2.6.1.22). Catalysed by 4-aminobutyrate aminotransferase / (S)-3-amino-2-methylpropionate transaminase: ABAT (103007510).

Modules complete in this genome:
* Leucine degradation, leucine => acetoacetate + acetyl-CoA (M00036)
* Propanoyl-CoA metabolism, propanoyl-CoA => succinyl-CoA (M00741)
